Organism: Aurantimonas aggregata. Proteins placed by automatic annotation (unreviewed entries).

Member: glucuronate isomerase (EC 5.3.1.12). Genes: uxaC (GTW51_17290, A0A6L9MLP6)
  D-glucuronate = D-fructuronate [RHEA:13049]
  aldehydo-D-galacturonate = keto-D-tagaturonate [RHEA:27702]
Member: mannonate dehydratase (EC 4.2.1.8). Genes: uxuA (GTW51_17280, A0A6L9MLE2)
  D-mannonate = 2-dehydro-3-deoxy-D-gluconate + H2O [RHEA:20097]

Pathway: pentose and glucuronate interconversion (carbohydrate metabolism) in Aurantimonas aggregata.
